Organism: Halothiobacillus diazotrophicus. Proteins placed by automatic annotation (unreviewed entries).

Sub-pathway: CDP-diacylglycerol from sn-glycerol 3-phosphate
Step 3 of 3: phosphatidate cytidylyltransferase (EC 2.7.7.41). Genes: A9404_00720 (A0A191ZJX0)
  a 1,2-diacyl-sn-glycero-3-phosphate + CTP + H(+) = a CDP-1,2-diacyl-sn-glycerol + diphosphate [RHEA:16229]

Pathway: CDP-diacylglycerol biosynthesis (phospholipid metabolism) in Halothiobacillus diazotrophicus.
